DTTP biosynthesis in Mycolicibacterium duvalii

Class: Pyrimidine metabolism. Proteins placed by automatic annotation (unreviewed entries).

Member: thymidylate synthase (EC 2.1.1.45). Genes: thyA (MDUV_21810, A0A7I7K1F9)
  dUMP + (6R)-5,10-methylene-5,6,7,8-tetrahydrofolate = 7,8-dihydrofolate + dTMP [RHEA:12104]
Member: thymidylate synthase (FAD) (EC 2.1.1.148). Genes: thyX (MDUV_21760, A0A7I7JZL2)
  dUMP + (6R)-5,10-methylene-5,6,7,8-tetrahydrofolate + NADPH + H(+) = dTMP + (6S)-5,6,7,8-tetrahydrofolate + NADP(+) [RHEA:29043]
